Organism: Marchantia polymorpha
Source: MpolymorphaCyc enzyme list, placed on PMN pathways by enzyme name (computationally predicted pathway/genome database)

Reactions in order:
1. (S)-(+)-allantoin + H2O => H+ + allantoate (EC 3.5.2.5)
   enzyme: allantoinase, encoded by Mapoly0156s0028, Mapoly0068s0105
2. H2O + allantoate => (S)-ureidoglycolate + urea (EC 3.5.3.4)
   no enzyme is linked to this step in the database

Genes (2): Mapoly0156s0028, Mapoly0068s0105

This is the pathway allantoin degradation to ureidoglycolate I (urea producing)

Identifier: PWY-5697
Pathway class: Allantoin Degradation
Evidence in the reference record: computational

Summary (from the reference record of this pathway):
Many organisms that degrade (S)-(+)-allantoin do so with the concomitant production of urea. There are two steps in which urea can form during allantoin degradation, and the first of them is the conversion of allantoate to (S)-ureidoglycolate (other organisms can perform this conversion with production of ammonia, see allantoin degradation to ureidoglycolate II (ammonia producing)). The enzyme responsible for this reaction is allantoicase, also known as allantoate amidinohydrolase. The urea that is formed is usually broken down to ammonia, either directly, by the enzyme urease, or in two steps, via the intermediate urea-1-carboxylate (see Urea Degradation).
